Pathway: beta-Lactam resistance - Salicibibacter cibarius
KEGG pathway scia01501
Organism: Salicibibacter cibarius (Prokaryotes > Bacteria > Bacilli > Salicibibacter)
The steps and any description are KEGG's general ones. This genome's genes are matched to them by orthology.
Class: Human Diseases > Drug resistance: antimicrobial

Interactions and regulation (reference wiring, genes placed by orthology)
  HUG15_03665 [nagZ]/HUG15_03695 [nagZ] indirectly inhibits blaI/HUG15_01790 [blaI].
  blaI/HUG15_01790 [blaI] represses expression of bla.
  bla inhibits beta-Lactam antibiotics.
  beta-Lactam antibiotics inhibits HUG15_11130 [mrcA]/HUG15_12275 [mrcA] and HUG15_08710 [pbp2A].
  beta-Lactam antibiotics activates blaR1/HUG15_01785 [blaR1].
  blaR1/HUG15_01785 [blaR1] inhibits blaI/HUG15_01790 [blaI].

Genes
  HUG15_03665: glycoside hydrolase family 3 protein [K01207; EC 3.2.1.52]
  HUG15_03695: glycoside hydrolase family 3 protein [K01207; EC 3.2.1.52]
  HUG15_01785: M56 family metallopeptidase [K02172]
  blaR1 (HUG15_12515): BlaR1 family beta-lactam sensor/signal transducer [K02172]
  blaI (HUG15_12510): penicillinase repressor BlaI [K02171]
  HUG15_01790: BlaI/MecI/CopY family transcriptional regulator [K02171]
  bla (HUG15_12520): class A beta-lactamase [K17836; EC 3.5.2.6]
  HUG15_11130: PBP1A family penicillin-binding protein [K05366; EC 2.4.99.28, 3.4.16.4]
  HUG15_12275: PBP1A family penicillin-binding protein [K05366; EC 2.4.99.28, 3.4.16.4]
  HUG15_08710: PBP1A family penicillin-binding protein [K12555; EC 2.4.99.28, 3.4.16.4]

Modules complete in this genome
  beta-Lactam resistance, Bla system (M00627)
